XMP biosynthesis via salvage pathway in Chania multitudinisentens RB-25

Class: Purine metabolism. Proteins placed by automatic annotation (unreviewed entries).

Sub-pathway: XMP from xanthine
Step 1 of 1: xanthine phosphoribosyltransferase (EC 2.4.2.22); hypoxanthine phosphoribosyltransferase (EC 2.4.2.8). Genes: gpt (Z042_18440, W0LG61)
  XMP + diphosphate = xanthine + 5-phospho-alpha-D-ribose 1-diphosphate [RHEA:10800]
  GMP + diphosphate = guanine + 5-phospho-alpha-D-ribose 1-diphosphate [RHEA:25424]
  IMP + diphosphate = hypoxanthine + 5-phospho-alpha-D-ribose 1-diphosphate [RHEA:17973]
